# RNA processing > RNA 3'-end processing > mRNA polyadenylation > poly(A) RNA polymerase activity > poly(A) RNA polymerase regulatory protein

Organism: Helianthus annuus
Source: MapMan bin assignment (PLAZA 5.0)

Genes assigned to this bin (4):
HanXRQChr04g0117461 HanXRQChr08g0223351 HanXRQChr09g0252391 HanXRQChr11g0324731

Identifier: 16.3.1.1.2
Parent bin: RNA processing > RNA 3'-end processing > mRNA polyadenylation > poly(A) RNA polymerase activity
